One subsystem of 2290935.3 (emmamglass/ProbioticsAndWomensHealth), a genome-scale metabolic model of Parabacteroides acidifaciens: 5 reactions and 3 genes.
The model file names no subsystems; reactions are grouped by the subsystem or pathway that their identifiers have in BiGG, VMH, KEGG or MetaCyc, so a group may be only a fragment of its pathway.
The model names genes by KEGG entries, such as gbm:Gbem_3151. These are probably homologs, not this organism's own genes.

- Butyryl-CoA + Phosphate <-> Butanoylphosphate + CoA in the cytosol. Butanoyl-Coa:Phosphate Butanoyltransferase (EC 2.3.1.19), encoded by gbm:Gbem_3151.
- BDOH + NAD <-> ACTN + NADH + H+ in the cytosol. (R,R)-Butane-2,3-diol:NAD+ oxidoreductase (EC 1.1.1.4), encoded by axl:AXY_04200 or rfs:C1I64_07255.
- ACTN + NAD <-> DTYL + NADH + H+ in the cytosol. Acetoin:NAD+ oxidoreductase (EC 1.1.1.-, 1.1.1.304, 1.1.1.5), encoded by rfs:C1I64_07255.
- (-)-acetoin + NAD <-> DTYL + NADH + H+ in the cytosol. (R)-Acetoin:NAD+ oxidoreductase (EC 1.1.1.303), encoded by axl:AXY_04200 or rfs:C1I64_07255.
- (S,S)-2,3-Butanediol + NAD <-> NADH + H+ + ACTN in the cytosol. (S,S)-Butane-2,3-diol:NAD+ oxidoreductase (EC 1.1.1.76), encoded by rfs:C1I64_07255.

Genes: gbm:Gbem_3151, axl:AXY_04200, rfs:C1I64_07255

Subsystem: Butanoate metabolism